Mycolic acid biosynthesis in Sphaerimonospora thailandensis

Class: Lipid metabolism. Proteins placed by automatic annotation (unreviewed entries).

Member: enoyl-[acyl-carrier-protein] reductase (NADH) (EC 1.3.1.9). Genes: Mth01_38830 (A0A8J3W0X6)
  a 2,3-saturated acyl-[ACP] + NAD(+) = a (2E)-enoyl-[ACP] + NADH + H(+) [RHEA:10240]
